# Amino sugar and nucleotide sugar metabolism - Vibrio harveyi
KEGG pathway vhr00520
Organism: Vibrio harveyi (Prokaryotes > Bacteria > other Gammaproteobacteria > Vibrio)
Projected from a reference pathway through KEGG orthologs, so not all of it need apply to this organism.
Class: Metabolism > Carbohydrate metabolism

[UDP-MurNAc biosynthesis, Fru-6P => UDP-MurNAc (module M00995, complete in this genome)]
1. D-Fructose 6-phosphate => D-Glucosamine 6-phosphate. L-Glutamine + D-Fructose 6-phosphate <=> L-Glutamate + D-Glucosamine 6-phosphate (R00768, EC 2.6.1.16). Catalysed by glutamine---fructose-6-phosphate transaminase (isomerizing): glmS (AL538_11300).
2. D-Glucosamine 6-phosphate <=> alpha-D-Glucosamine 1-phosphate. alpha-D-Glucosamine 1-phosphate <=> D-Glucosamine 6-phosphate (R02060, EC 5.4.2.10). Catalysed by phosphoglucosamine mutase: AL538_06205.
3. alpha-D-Glucosamine 1-phosphate => N-Acetyl-alpha-D-glucosamine 1-phosphate. Acetyl-CoA + alpha-D-Glucosamine 1-phosphate <=> CoA + N-Acetyl-alpha-D-glucosamine 1-phosphate (R05332, EC 2.3.1.157). Catalysed by bifunctional UDP-N-acetylglucosamine pyrophosphorylase / glucosamine-1-phosphate N-acetyltransferase: glmU (AL538_09580).
4. N-Acetyl-alpha-D-glucosamine 1-phosphate => UDP-N-acetyl-alpha-D-glucosamine. UTP + N-Acetyl-alpha-D-glucosamine 1-phosphate <=> Diphosphate + UDP-N-acetyl-alpha-D-glucosamine (R00416, EC 2.7.7.23). Catalysed by bifunctional UDP-N-acetylglucosamine pyrophosphorylase / glucosamine-1-phosphate N-acetyltransferase: glmU.
5. UDP-N-acetyl-alpha-D-glucosamine => UDP-N-acetyl-3-(1-carboxyvinyl)-D-glucosamine. Phosphoenolpyruvate + UDP-N-acetyl-alpha-D-glucosamine <=> UDP-N-acetyl-3-(1-carboxyvinyl)-D-glucosamine + Orthophosphate (R00660, EC 2.5.1.7). Catalysed by UDP-N-acetylglucosamine 1-carboxyvinyltransferase: murA (AL538_07310).
6. UDP-N-acetyl-3-(1-carboxyvinyl)-D-glucosamine => UDP-N-acetylmuramate. UDP-N-acetylmuramate + NAD+ <=> UDP-N-acetyl-3-(1-carboxyvinyl)-D-glucosamine + NADH + H+ (R03191, EC 1.3.1.98). Catalysed by UDP-N-acetylmuramate dehydrogenase: AL538_08725. Alternatively: UDP-N-acetylmuramate + NADP+ <=> UDP-N-acetyl-3-(1-carboxyvinyl)-D-glucosamine + NADPH + H+ (R03192, EC 1.3.1.98). Catalysed by UDP-N-acetylmuramate dehydrogenase: AL538_08725.

[UDP-Gal biosynthesis, Gal => UDP-Gal (module M00554, complete in this genome)]
1. alpha-D-Galactose => alpha-D-Galactose 1-phosphate. ATP + alpha-D-Galactose <=> ADP + alpha-D-Galactose 1-phosphate (R01092, EC 2.7.1.6). Catalysed by galactokinase: AL538_05885.
2. alpha-D-Galactose 1-phosphate <=> UDP-alpha-D-galactose. UDP-glucose + alpha-D-Galactose 1-phosphate <=> D-Glucose 1-phosphate + UDP-alpha-D-galactose (R00955, EC 2.7.7.12). Catalysed by UDPglucose--hexose-1-phosphate uridylyltransferase: AL538_05890.

[UDP-Glc biosynthesis, Glc => UDP-Glc (module M00549, partly present)]
1. alpha-D-Glucose => alpha-D-Glucose 6-phosphate. Reaction R01786 or R02189. No gene is listed for this step.
2. alpha-D-Glucose 6-phosphate <=> D-Glucose 1-phosphate. D-Glucose 1-phosphate <=> alpha-D-Glucose 6-phosphate (R00959, EC 5.4.2.2). Catalysed by phosphoglucomutase: AL538_13715.
3. D-Glucose 1-phosphate <=> UDP-glucose. UTP + D-Glucose 1-phosphate <=> Diphosphate + UDP-glucose (R00289, EC 2.7.7.9). Catalysed by UTP--glucose-1-phosphate uridylyltransferase: galU (AL538_07570).

[UDP-MurNAc biosynthesis, anhMurNAc => UDP-MurNAc (module M00996, partly present)]
1. 1,6-Anhydro-N-acetyl-beta-muramate => N-Acetylmuramic acid 6-phosphate. ATP + 1,6-Anhydro-N-acetyl-beta-muramate + H2O <=> ADP + N-Acetylmuramic acid 6-phosphate (R12755, EC 2.7.1.170). Catalysed by anhydro-N-acetylmuramic acid kinase: AL538_12045.
2. N-Acetylmuramic acid 6-phosphate => N-Acetylmuramate. N-Acetylmuramic acid 6-phosphate + H2O <=> N-Acetylmuramate + Orthophosphate (R11785, EC 3.1.3.105). Catalysed by N-acetyl-D-muramate 6-phosphate phosphatase: AL538_18535.
3. N-Acetylmuramate => N-Acetylmuramic acid alpha-1-phosphate. Reaction R11024. No gene is listed for this step.
4. N-Acetylmuramic acid alpha-1-phosphate => UDP-N-acetylmuramate. Reaction R11025. No gene is listed for this step.

[GDP-Man biosynthesis, Fru-6P => GDP-Man (module M01000, partly present)]
1. D-Fructose 6-phosphate <=> D-Mannose 6-phosphate. D-Mannose 6-phosphate <=> D-Fructose 6-phosphate (R00772, EC 5.3.1.8). Catalysed by mannose-6-phosphate isomerase: manA (AL538_26385), manA (AL538_22000), manA (AL538_15045), manA (AL538_24510), manA (AL538_17660).
2. D-Mannose 6-phosphate <=> D-Mannose 1-phosphate (R01818, EC 5.4.2.8). Catalysed by phosphomannomutase: AL538_26215.
3. D-Mannose 1-phosphate <=> GDP-mannose. Reaction R00885. No gene is listed for this step.

[Further reactions]
* UDP-glucose => UDP-glucuronate. UDP-glucose + H2O + 2 NAD+ <=> UDP-glucuronate + 2 NADH + 2 H+ (R00286, EC 1.1.1.22). Catalysed by UDPglucose 6-dehydrogenase: AL538_10735.
* N-Acetyl-D-glucosamine => N-Acetyl-D-glucosamine 6-phosphate. ATP + N-Acetyl-D-glucosamine <=> ADP + N-Acetyl-D-glucosamine 6-phosphate (R01201, EC 2.7.1.59). Catalysed by N-acetylglucosamine kinase: AL538_00570.
* UDP-glucose <=> UDP-alpha-D-galactose (R00291, EC 5.1.3.2). Catalysed by UDP-glucose 4-epimerase: galE (AL538_24245), galE (AL538_05895).
* D-Glucosamine 6-phosphate => D-Fructose 6-phosphate. D-Glucosamine 6-phosphate + H2O <=> D-Fructose 6-phosphate + Ammonia (R00765, EC 3.5.99.6). Catalysed by glucosamine-6-phosphate deaminase: AL538_19055.
* Chitin => N-Acetyl-D-glucosamine. Chitin + H2O <=> N-Acetyl-D-glucosamine + Chitin (R01206, EC 3.2.1.14). Catalysed by chitinase: AL538_18870, AL538_05605, AL538_24805.
* N-Acetyl-D-glucosamine 6-phosphate => D-Glucosamine 6-phosphate. N-Acetyl-D-glucosamine 6-phosphate + H2O <=> D-Glucosamine 6-phosphate + Acetate (R02059, EC 3.5.1.25). Catalysed by N-acetylglucosamine-6-phosphate deacetylase: AL538_13665.
* N-Acetyl-D-glucosamine => N-Acetyl-D-glucosamine 6-phosphate. Protein N(pi)-phospho-L-histidine + N-Acetyl-D-glucosamine <=> Protein histidine + N-Acetyl-D-glucosamine 6-phosphate (R05199, EC 2.7.1.193). Catalysed by sugar PTS system EIIA component: AL538_13505; N-acetylglucosamine PTS system EIICBA or EIICB component: AL538_14335, AL538_13670.
* D-Glucosamine => D-Glucosamine 6-phosphate. ATP + D-Glucosamine <=> ADP + D-Glucosamine 6-phosphate (R01961, EC 2.7.1.8). Catalysed by glucosamine kinase: AL538_06330.
* Chitin => Chitobiose. Chitin + H2O <=> Chitobiose + Chitin (R02334, EC 3.2.1.14). Catalysed by chitinase: AL538_18870, AL538_05605, AL538_24805.
* Chitobiose => N-Acetyl-D-glucosamine. Chitobiose + H2O <=> 2 N-Acetyl-D-glucosamine (R00022, EC 3.2.1.52). Catalysed by beta-N-acetylhexosaminidase: AL538_12050; hexosaminidase: AL538_13335, AL538_06335, AL538_26610.
* Chitobiose => N-Acetyl-D-glucosamine + N-Acetyl-alpha-D-glucosamine 1-phosphate. Chitobiose + Orthophosphate <=> N-Acetyl-D-glucosamine + N-Acetyl-alpha-D-glucosamine 1-phosphate (R09942, EC 2.4.1.280). Catalysed by N,N'-diacetylchitobiose phosphorylase: AL538_06340.
* N-Acetylmuramic acid 6-phosphate <=> N-Acetyl-D-glucosamine 6-phosphate. (R)-Lactate + N-Acetyl-D-glucosamine 6-phosphate <=> N-Acetylmuramic acid 6-phosphate + H2O (R08555, EC 4.2.1.126). Catalysed by N-acetylmuramic acid 6-phosphate etherase: murQ (AL538_12040).
* N-Acetylmuramate => N-Acetylmuramic acid 6-phosphate. N-Acetylmuramate + Protein N(pi)-phospho-L-histidine <=> N-Acetylmuramic acid 6-phosphate + Protein histidine (R08559, EC 2.7.1.192). Catalysed by sugar PTS system EIIA component: AL538_13505.
* alpha-D-Glucose 6-phosphate <=> beta-D-Fructose 6-phosphate (R02740, EC 5.3.1.9). Catalysed by glucose-6-phosphate isomerase: AL538_07695.
* alpha-D-Glucose 6-phosphate <=> D-Fructose 6-phosphate (R13199, EC 5.3.1.9). Catalysed by glucose-6-phosphate isomerase: AL538_07695.
* D-Glucose 1-phosphate <=> ADP-glucose. ATP + D-Glucose 1-phosphate <=> Diphosphate + ADP-glucose (R00948, EC 2.7.7.27). Catalysed by glucose-1-phosphate adenylyltransferase: glgC (AL538_24000), AL538_20705, glgC (AL538_14795).
* D-Fructose => D-Fructose 6-phosphate. ATP + D-Fructose <=> ADP + D-Fructose 6-phosphate (R00760, EC 2.7.1.4). Catalysed by fructokinase: AL538_15330.
* D-Glucose => alpha-D-Glucose 6-phosphate. Protein N(pi)-phospho-L-histidine + D-Glucose <=> Protein histidine + alpha-D-Glucose 6-phosphate (R02738, EC 2.7.1.199). Catalysed by sugar PTS system EIIA component: AL538_13505; glucose PTS system EIICB or EIICBA component: AL538_03855; maltose/glucose PTS system EIICB component: AL538_17670; glucose PTS system EIICBA or EIICB component: AL538_17700.

[Compounds on the reference map, across all species]
UDP-glucose; D-Glucose; UDP-N-acetyl-alpha-D-glucosamine; UDP-alpha-D-galactose; D-Fructose 6-phosphate; D-Fructose; GDP-mannose; D-Glucose 1-phosphate; CMP-N-acetylneuraminate; N-Acetyl-D-glucosamine; D-Mannose; UDP-glucuronate; D-Xylose; UDP-D-xylose; D-Glucuronate; UDP-N-acetyl-D-galactosamine; D-Arabinose; L-Arabinose; alpha-D-Glucose; N-Acetylneuraminate; D-Mannose 6-phosphate; GDP-L-fucose; D-Glucosamine; D-Galacturonate; D-Glucosamine 6-phosphate; N-Acetyl-D-glucosamine 6-phosphate; GDP-glucose; alpha-D-Galactose 1-phosphate; Chitin; ADP-glucose; CDP-glucose; UDP-D-galacturonate; D-Mannose 1-phosphate; N-Acetyl-D-mannosamine; alpha-D-Glucose 6-phosphate; Pectin; Chitosan; UDP-L-arabinose; GDP-D-mannuronate; alpha-D-Galactose; Ferricytochrome b5; Ferrocytochrome b5; L-Fucose; UDP-N-acetylmuramate; N-Acetyl-D-galactosamine; UDP-N-acetyl-D-mannosamine; CDP-4-dehydro-6-deoxy-D-glucose; GDP-4-dehydro-6-deoxy-D-mannose; UDP-apiose; Chitobiose; CDP-abequose; UDP-L-rhamnose; GDP-L-galactose; 1,4-beta-D-Xylan; Arabinan; N-Acetylmuramate; GDP-6-deoxy-D-talose; L-Fucose 1-phosphate; GDP-6-deoxy-D-mannose; N-Glycoloyl-neuraminate; CDP-3,6-dideoxy-D-glucose; CDP-3,6-dideoxy-D-mannose; CMP-N-glycoloylneuraminate; UDP-alpha-D-galactofuranose; beta-L-Arabinose 1-phosphate; 1-Phospho-alpha-D-galacturonate; UDP-4-dehydro-6-deoxy-D-glucose; N-Acetyl-D-mannosamine 6-phosphate; CDP-4-dehydro-3,6-dideoxy-D-glucose; N-Acetyl-alpha-D-glucosamine 1-phosphate; UDP-N-acetyl-2-amino-2-deoxy-D-glucuronate; UDP-2-acetamido-4-dehydro-2,6-dideoxyglucose; UDP-2-acetamido-4-amino-2,4,6-trideoxy-alpha-D-glucose; UDP-N-acetyl-3-(1-carboxyvinyl)-D-glucosamine; D-Glucuronate 1-phosphate; D-Glucosaminide; alpha-D-Glucosamine 1-phosphate; UDP-N-acetyl-D-mannosaminouronate; N-Acetylneuraminate 9-phosphate; D-Galactosamine 6-phosphate; UDP-6-sulfoquinovose; UDP-N-acetyl-D-galactosaminuronic acid; GDP-L-gulose; UDP-L-Ara4N; UDP-L-Ara4FN; UDP-L-Ara4O; Undecaprenyl phosphate alpha-L-Ara4FN; Undecaprenyl phosphate alpha-L-Ara4N; alpha-D-Arabinopyranose 1-phosphate; N-Acetylmuramic acid 6-phosphate; GDP-D-arabinopyranose; CDP-4-dehydro-3,6-dideoxy-D-glucose epimer; CDP-ascarylose; UDP-4-keto-rhamnose; N-Acetyl-alpha-D-galactosamine 1-phosphate; UDP-L-arabinofuranose; UDP-2,3-diacetamido-2,3-dideoxy-alpha-D-glucuronate; UDP-2,3-diacetamido-2,3-dideoxy-alpha-D-mannuronate; 1,6-Anhydro-N-acetyl-beta-muramate; UDP-2-acetamido-2,6-dideoxy-beta-L-arabino-hexos-4-ulose; UDP-4-amino-4,6-dideoxy-N-acetyl-beta-L-altrosamine; UDP-2,4-bis(acetamido)-2,4,6-trideoxy-beta-L-altropyranose; 2,4-Bis(acetamido)-2,4,6-trideoxy-beta-L-altropyranose; Pseudaminic acid; CMP-pseudaminic acid; UDP-N,N'-diacetylbacillosamine; UDP-2-acetamido-3-amino-2,3-dideoxy-alpha-D-glucuronate; UDP-2-acetamido-2-deoxy-alpha-D-ribo-hex-3-uluronate; N,N'-Diacetyllegionaminate; CMP-N,N'-diacetyllegionaminate; 2,4-Diacetamido-2,4,6-trideoxy-D-mannopyranose; GDP-4-amino-4,6-dideoxy-alpha-D-mannose; GDP-4-acetamido-4,6-dideoxy-alpha-D-mannose; 3-Deoxy-D-glycero-D-galacto-non-2-ulopyranosonate; N-Acetylmuramic acid alpha-1-phosphate; 3-Deoxy-D-glycero-D-galacto-non-2-ulopyranosonate 9-phosphate; CMP-3-deoxy-D-glycero-D-galacto-non-2-ulopyranosonate; alpha-D-Galactosamine 1-phosphate

[Modules complete in this genome]
* UDP-Gal biosynthesis, Gal => UDP-Gal (M00554)
* UDP-GlcNAc biosynthesis, prokaryotes, Fru-6P => UDP-GlcNAc (M00909)
* UDP-MurNAc biosynthesis, Fru-6P => UDP-MurNAc (M00995)

[Related pathways]
* Glycolysis / Gluconeogenesis; Pentose and glucuronate interconversions; Fructose and mannose metabolism; Galactose metabolism; Ascorbate and aldarate metabolism; Starch and sucrose metabolism; Polyketide sugar unit biosynthesis; Acarbose and validamycin biosynthesis; Lipopolysaccharide biosynthesis; Peptidoglycan biosynthesis
